Acetyl-CoA biosynthesis in Bradyrhizobium jicamae

Class: Metabolic intermediate biosynthesis. Proteins placed by automatic annotation (unreviewed entries).

Sub-pathway: acetyl-CoA from acetate
Step 1 of 2: acetate kinase (EC 2.7.2.1). Genes: ackA (CQ12_29175, A0A0R3LTP6)
  acetate + ATP = acetyl phosphate + ADP [RHEA:11352]
